Protein modification > phosphorylation > TKL protein kinase superfamily > protein kinase (L-lectin)
Ananas comosus, MapMan bin assignment (PLAZA 5.0)

Identifier: 18.4.1.19
Parent bin: Protein modification > phosphorylation > TKL protein kinase superfamily

Genes assigned to this bin (25):
- Aco002345
- Aco002675
- Aco003076
- Aco005823
- Aco007177
- Aco008603
- Aco008608
- Aco008610
- Aco008616
- Aco008617
- Aco014164
- Aco015802
- Aco015805
- Aco019627
- Aco028721
- Aco031782
- LOC109711281 (probable L-type lectin-domain containing receptor kinase S.5)
- LOC109715178 (L-type lectin-domain containing receptor kinase S.6-like)
- LOC109715198 (L-type lectin-domain containing receptor kinase IV.1-like)
- LOC109715199 (L-type lectin-domain containing receptor kinase IV.1-like)
- LOC109720747 (L-type lectin-domain containing receptor kinase IV.2-like)
- LOC109724302 (L-type lectin-domain containing receptor kinase VIII.2)
- LOC109728212 (L-type lectin-domain containing receptor kinase IX.1-like)
- LOC109728355 (L-type lectin-domain containing receptor kinase IX.1-like)
- LOC109728356 (L-type lectin-domain containing receptor kinase IX.1-like)
